S-adenosyl-L-methionine biosynthesis in Arenimonas terrae

Class: Amino-acid biosynthesis. Proteins placed by automatic annotation (unreviewed entries).

Sub-pathway: S-adenosyl-L-methionine from L-methionine
Step 1 of 1: methionine adenosyltransferase (EC 2.5.1.6). Genes: metK (E1B00_10335, A0A5C4RT00)
  L-methionine + ATP + H2O = S-adenosyl-L-methionine + phosphate + diphosphate [RHEA:21080]
